(4Z,7Z,10Z,13Z,16Z)-docosa-4,7,10,13,16-pentaenoate biosynthesis II (4-desaturase) in Desmarestia herbacea
Subsystem of 16bestgem Desmarestia herbacea MALE, a genome-scale metabolic model of Desmarestia herbacea. It holds 3 reactions and 6 genes.

reaction | equation | compartment | EC | gene rule | PMID
RXN-16112 | (7Z,10Z,13Z,16Z)-3-oxodocosatetraenoyl-CoA + NADPH + H+ => (3R,7Z,10Z,13Z,16Z)-3-hydroxydocosatetraenoyl-CoA + NADP+ | cytosol | - | (D_herbacea_M_contig208_5427_1) or (D_herbacea_M_contig52_12236_1) | -
RXN-16113 | (3R,7Z,10Z,13Z,16Z)-3-hydroxydocosatetraenoyl-CoA => (2E,7Z,10Z,13Z,16Z)-docosapentaenoyl-CoA + H2O | cytosol | - | (D_herbacea_M_contig508_12056_1) or (D_herbacea_M_contig10_318_1) | -
RXN-16114 | (2E,7Z,10Z,13Z,16Z)-docosapentaenoyl-CoA + NADPH + H+ => adrenoyl-CoA + NADP+ | cytosol | - | (D_herbacea_M_contig282_7684_1) or (D_herbacea_M_contig349_9166_1) | -